ecModel_batch_improved (Yeast-Species-GEMs, ec_Tetrapisispora_blattae_GEM): Glycerophospholipid metabolism (part 6 of 8)
Organism: Henningerozyma blattae
962 reactions and 43 genes.

636. MLCL (2-18:1, 3-16:1, 4-16:1):PC (1-18:0, 2-16:1) acyltransferase, mitochondrial membrane, EC 2.3.1.23
   monolysocardiolipin (2-18:1, 3-16:1, 4-16:1) + phosphatidylcholine (1-18:0, 2-16:1) → cardiolipin (1-16:1, 2-18:1, 3-16:1, 4-16:1) + 1-acylglycerophosphocholine (18:0)  (mitochondrial membrane)
   Genes: I2H1E2_TETBL or I2H1S6_TETBL

637. MLCL (2-18:1, 3-16:1, 4-16:1):PC (1-18:1, 2-16:1) acyltransferase, mitochondrial membrane (reversible), EC 2.3.1.23
   cardiolipin (1-16:1, 2-18:1, 3-16:1, 4-16:1) + 1-acylglycerophosphocholine (18:1) → monolysocardiolipin (2-18:1, 3-16:1, 4-16:1) + phosphatidylcholine (1-18:1, 2-16:1)  (mitochondrial membrane)
   Genes: I2H1E2_TETBL or I2H1S6_TETBL

638. MLCL (2-18:1, 3-16:1, 4-16:1):PC (1-18:1, 2-16:1) acyltransferase, mitochondrial membrane, EC 2.3.1.23
   monolysocardiolipin (2-18:1, 3-16:1, 4-16:1) + phosphatidylcholine (1-18:1, 2-16:1) → cardiolipin (1-16:1, 2-18:1, 3-16:1, 4-16:1) + 1-acylglycerophosphocholine (18:1)  (mitochondrial membrane)
   Genes: I2H1E2_TETBL or I2H1S6_TETBL

639. MLCL (1-16:1, 2-18:1, 4-16:1):PC (1-16:0, 2-16:1) acyltransferase, mitochondrial membrane (reversible), EC 2.3.1.23
   cardiolipin (1-16:1, 2-18:1, 3-16:1, 4-16:1) + 1-acylglycerophosphocholine (16:0) → monolysocardiolipin (1-16:1, 2-18:1, 4-16:1) + phosphatidylcholine (1-16:0, 2-16:1)  (mitochondrial membrane)
   Genes: I2H1E2_TETBL or I2H1S6_TETBL

640. MLCL (1-16:1, 2-18:1, 4-16:1):PC (1-16:1, 2-16:1) acyltransferase, mitochondrial membrane, EC 2.3.1.23
   monolysocardiolipin (1-16:1, 2-18:1, 4-16:1) + phosphatidylcholine (1-16:1, 2-16:1) → cardiolipin (1-16:1, 2-18:1, 3-16:1, 4-16:1) + 1-acylglycerophosphocholine (16:1)  (mitochondrial membrane)
   Genes: I2H1E2_TETBL or I2H1S6_TETBL

641. MLCL (1-16:1, 2-18:1, 4-16:1):PC (1-16:1, 2-16:1) acyltransferase, mitochondrial membrane (reversible), EC 2.3.1.23
   cardiolipin (1-16:1, 2-18:1, 3-16:1, 4-16:1) + 1-acylglycerophosphocholine (16:1) → monolysocardiolipin (1-16:1, 2-18:1, 4-16:1) + phosphatidylcholine (1-16:1, 2-16:1)  (mitochondrial membrane)
   Genes: I2H1E2_TETBL or I2H1S6_TETBL

642. MLCL (1-16:1, 2-18:1, 4-16:1):PC (1-18:0, 2-16:1) acyltransferase, mitochondrial membrane, EC 2.3.1.23
   monolysocardiolipin (1-16:1, 2-18:1, 4-16:1) + phosphatidylcholine (1-18:0, 2-16:1) → cardiolipin (1-16:1, 2-18:1, 3-16:1, 4-16:1) + 1-acylglycerophosphocholine (18:0)  (mitochondrial membrane)
   Genes: I2H1E2_TETBL or I2H1S6_TETBL

643. MLCL (1-16:1, 2-18:1, 4-16:1):PC (1-18:0, 2-16:1) acyltransferase, mitochondrial membrane (reversible), EC 2.3.1.23
   cardiolipin (1-16:1, 2-18:1, 3-16:1, 4-16:1) + 1-acylglycerophosphocholine (18:0) → monolysocardiolipin (1-16:1, 2-18:1, 4-16:1) + phosphatidylcholine (1-18:0, 2-16:1)  (mitochondrial membrane)
   Genes: I2H1E2_TETBL or I2H1S6_TETBL

644. MLCL (1-16:1, 2-18:1, 4-16:1):PC (1-18:1, 2-16:1) acyltransferase, mitochondrial membrane, EC 2.3.1.23
   monolysocardiolipin (1-16:1, 2-18:1, 4-16:1) + phosphatidylcholine (1-18:1, 2-16:1) → cardiolipin (1-16:1, 2-18:1, 3-16:1, 4-16:1) + 1-acylglycerophosphocholine (18:1)  (mitochondrial membrane)
   Genes: I2H1E2_TETBL or I2H1S6_TETBL

645. MLCL (1-16:1, 2-18:1, 4-16:1):PC (1-18:1, 2-16:1) acyltransferase, mitochondrial membrane (reversible), EC 2.3.1.23
   cardiolipin (1-16:1, 2-18:1, 3-16:1, 4-16:1) + 1-acylglycerophosphocholine (18:1) → monolysocardiolipin (1-16:1, 2-18:1, 4-16:1) + phosphatidylcholine (1-18:1, 2-16:1)  (mitochondrial membrane)
   Genes: I2H1E2_TETBL or I2H1S6_TETBL

646. MLCL (1-16:1, 2-18:1, 4-16:1):PC (1-16:0, 2-18:1) acyltransferase, mitochondrial membrane, EC 2.3.1.23
   monolysocardiolipin (1-16:1, 2-18:1, 4-16:1) + phosphatidylcholine (1-16:0, 2-18:1) → cardiolipin (1-16:1, 2-18:1, 3-18:1, 4-16:1) + 1-acylglycerophosphocholine (16:0)  (mitochondrial membrane)
   Genes: I2H1E2_TETBL or I2H1S6_TETBL

647. MLCL (2-18:1, 3-18:1, 4-16:1):PC (1-16:0, 2-16:1) acyltransferase, mitochondrial membrane (reversible), EC 2.3.1.23
   cardiolipin (1-16:1, 2-18:1, 3-18:1, 4-16:1) + 1-acylglycerophosphocholine (16:0) → monolysocardiolipin (2-18:1, 3-18:1, 4-16:1) + phosphatidylcholine (1-16:0, 2-16:1)  (mitochondrial membrane)
   Genes: I2H1E2_TETBL or I2H1S6_TETBL

648. MLCL (2-18:1, 3-18:1, 4-16:1):PC (1-16:0, 2-16:1) acyltransferase, mitochondrial membrane, EC 2.3.1.23
   monolysocardiolipin (2-18:1, 3-18:1, 4-16:1) + phosphatidylcholine (1-16:0, 2-16:1) → cardiolipin (1-16:1, 2-18:1, 3-18:1, 4-16:1) + 1-acylglycerophosphocholine (16:0)  (mitochondrial membrane)
   Genes: I2H1E2_TETBL or I2H1S6_TETBL

649. MLCL (2-18:1, 3-18:1, 4-16:1):PC (1-16:1, 2-16:1) acyltransferase, mitochondrial membrane (reversible), EC 2.3.1.23
   cardiolipin (1-16:1, 2-18:1, 3-18:1, 4-16:1) + 1-acylglycerophosphocholine (16:1) → monolysocardiolipin (2-18:1, 3-18:1, 4-16:1) + phosphatidylcholine (1-16:1, 2-16:1)  (mitochondrial membrane)
   Genes: I2H1E2_TETBL or I2H1S6_TETBL

650. MLCL (2-18:1, 3-18:1, 4-16:1):PC (1-16:1, 2-16:1) acyltransferase, mitochondrial membrane, EC 2.3.1.23
   monolysocardiolipin (2-18:1, 3-18:1, 4-16:1) + phosphatidylcholine (1-16:1, 2-16:1) → cardiolipin (1-16:1, 2-18:1, 3-18:1, 4-16:1) + 1-acylglycerophosphocholine (16:1)  (mitochondrial membrane)
   Genes: I2H1E2_TETBL or I2H1S6_TETBL

651. MLCL (2-18:1, 3-18:1, 4-16:1):PC (1-18:0, 2-16:1) acyltransferase, mitochondrial membrane (reversible), EC 2.3.1.23
   cardiolipin (1-16:1, 2-18:1, 3-18:1, 4-16:1) + 1-acylglycerophosphocholine (18:0) → monolysocardiolipin (2-18:1, 3-18:1, 4-16:1) + phosphatidylcholine (1-18:0, 2-16:1)  (mitochondrial membrane)
   Genes: I2H1E2_TETBL or I2H1S6_TETBL

652. MLCL (2-18:1, 3-18:1, 4-16:1):PC (1-18:0, 2-16:1) acyltransferase, mitochondrial membrane, EC 2.3.1.23
   monolysocardiolipin (2-18:1, 3-18:1, 4-16:1) + phosphatidylcholine (1-18:0, 2-16:1) → cardiolipin (1-16:1, 2-18:1, 3-18:1, 4-16:1) + 1-acylglycerophosphocholine (18:0)  (mitochondrial membrane)
   Genes: I2H1E2_TETBL or I2H1S6_TETBL

653. MLCL (2-18:1, 3-18:1, 4-16:1):PC (1-18:1, 2-16:1) acyltransferase, mitochondrial membrane (reversible), EC 2.3.1.23
   cardiolipin (1-16:1, 2-18:1, 3-18:1, 4-16:1) + 1-acylglycerophosphocholine (18:1) → monolysocardiolipin (2-18:1, 3-18:1, 4-16:1) + phosphatidylcholine (1-18:1, 2-16:1)  (mitochondrial membrane)
   Genes: I2H1E2_TETBL or I2H1S6_TETBL

654. MLCL (2-18:1, 3-18:1, 4-16:1):PC (1-18:1, 2-16:1) acyltransferase, mitochondrial membrane, EC 2.3.1.23
   monolysocardiolipin (2-18:1, 3-18:1, 4-16:1) + phosphatidylcholine (1-18:1, 2-16:1) → cardiolipin (1-16:1, 2-18:1, 3-18:1, 4-16:1) + 1-acylglycerophosphocholine (18:1)  (mitochondrial membrane)
   Genes: I2H1E2_TETBL or I2H1S6_TETBL

655. MLCL (1-16:1, 2-18:1, 4-16:1):PC (1-16:0, 2-18:1) acyltransferase, mitochondrial membrane (reversible), EC 2.3.1.23
   cardiolipin (1-16:1, 2-18:1, 3-18:1, 4-16:1) + 1-acylglycerophosphocholine (16:0) → monolysocardiolipin (1-16:1, 2-18:1, 4-16:1) + phosphatidylcholine (1-16:0, 2-18:1)  (mitochondrial membrane)
   Genes: I2H1E2_TETBL or I2H1S6_TETBL

656. MLCL (1-16:1, 2-18:1, 4-16:1):PC (1-16:1, 2-18:1) acyltransferase, mitochondrial membrane, EC 2.3.1.23
   monolysocardiolipin (1-16:1, 2-18:1, 4-16:1) + phosphatidylcholine (1-16:1, 2-18:1) → cardiolipin (1-16:1, 2-18:1, 3-18:1, 4-16:1) + 1-acylglycerophosphocholine (16:1)  (mitochondrial membrane)
   Genes: I2H1E2_TETBL or I2H1S6_TETBL

657. MLCL (1-16:1, 2-18:1, 4-16:1):PC (1-16:1, 2-18:1) acyltransferase, mitochondrial membrane (reversible), EC 2.3.1.23
   cardiolipin (1-16:1, 2-18:1, 3-18:1, 4-16:1) + 1-acylglycerophosphocholine (16:1) → monolysocardiolipin (1-16:1, 2-18:1, 4-16:1) + phosphatidylcholine (1-16:1, 2-18:1)  (mitochondrial membrane)
   Genes: I2H1E2_TETBL or I2H1S6_TETBL

658. MLCL (1-16:1, 2-18:1, 4-16:1):PC (1-18:0, 2-18:1) acyltransferase, mitochondrial membrane, EC 2.3.1.23
   monolysocardiolipin (1-16:1, 2-18:1, 4-16:1) + phosphatidylcholine (1-18:0, 2-18:1) → cardiolipin (1-16:1, 2-18:1, 3-18:1, 4-16:1) + 1-acylglycerophosphocholine (18:0)  (mitochondrial membrane)
   Genes: I2H1E2_TETBL or I2H1S6_TETBL

659. MLCL (1-16:1, 2-18:1, 4-16:1):PC (1-18:0, 2-18:1) acyltransferase, mitochondrial membrane (reversible), EC 2.3.1.23
   cardiolipin (1-16:1, 2-18:1, 3-18:1, 4-16:1) + 1-acylglycerophosphocholine (18:0) → monolysocardiolipin (1-16:1, 2-18:1, 4-16:1) + phosphatidylcholine (1-18:0, 2-18:1)  (mitochondrial membrane)
   Genes: I2H1E2_TETBL or I2H1S6_TETBL

660. MLCL (1-16:1, 2-18:1, 4-16:1):PC (1-18:1, 2-18:1) acyltransferase, mitochondrial membrane, EC 2.3.1.23
   monolysocardiolipin (1-16:1, 2-18:1, 4-16:1) + phosphatidylcholine (1-18:1, 2-18:1) → cardiolipin (1-16:1, 2-18:1, 3-18:1, 4-16:1) + 1-acylglycerophosphocholine (18:1)  (mitochondrial membrane)
   Genes: I2H1E2_TETBL or I2H1S6_TETBL

661. MLCL (1-16:1, 2-18:1, 4-16:1):PC (1-18:1, 2-18:1) acyltransferase, mitochondrial membrane (reversible), EC 2.3.1.23
   cardiolipin (1-16:1, 2-18:1, 3-18:1, 4-16:1) + 1-acylglycerophosphocholine (18:1) → monolysocardiolipin (1-16:1, 2-18:1, 4-16:1) + phosphatidylcholine (1-18:1, 2-18:1)  (mitochondrial membrane)
   Genes: I2H1E2_TETBL or I2H1S6_TETBL

662. MLCL (2-18:1, 3-16:0, 4-16:1):PC (1-18:1, 2-18:1) acyltransferase, mitochondrial membrane, EC 2.3.1.23
   monolysocardiolipin (2-18:1, 3-16:0, 4-16:1) + phosphatidylcholine (1-18:1, 2-18:1) → 1-acylglycerophosphocholine (18:1) + cardiolipin (1-18:1, 2-18:1, 3-16:0, 4-16:1)  (mitochondrial membrane)
   Genes: I2H1E2_TETBL or I2H1S6_TETBL

663. MLCL (2-16:1, 3-16:0, 4-16:1):PC (1-18:1, 2-18:1) acyltransferase, mitochondrial membrane (reversible), EC 2.3.1.23
   cardiolipin (1-18:1, 2-16:1, 3-16:0, 4-16:1) + 1-acylglycerophosphocholine (18:1) → monolysocardiolipin (2-16:1, 3-16:0, 4-16:1) + phosphatidylcholine (1-18:1, 2-18:1)  (mitochondrial membrane)
   Genes: I2H1E2_TETBL or I2H1S6_TETBL

664. MLCL (2-18:1, 3-16:1, 4-16:1):PC (1-18:1, 2-18:1) acyltransferase, mitochondrial membrane, EC 2.3.1.23
   monolysocardiolipin (2-18:1, 3-16:1, 4-16:1) + phosphatidylcholine (1-18:1, 2-18:1) → 1-acylglycerophosphocholine (18:1) + cardiolipin (1-18:1, 2-18:1, 3-16:1, 4-16:1)  (mitochondrial membrane)
   Genes: I2H1E2_TETBL or I2H1S6_TETBL

665. MLCL (2-16:1, 3-16:0, 4-18:1):PC (1-18:1, 2-18:1) acyltransferase, mitochondrial membrane (reversible), EC 2.3.1.23
   cardiolipin (1-18:1, 2-16:1, 3-16:0, 4-18:1) + 1-acylglycerophosphocholine (18:1) → monolysocardiolipin (2-16:1, 3-16:0, 4-18:1) + phosphatidylcholine (1-18:1, 2-18:1)  (mitochondrial membrane)
   Genes: I2H1E2_TETBL or I2H1S6_TETBL

666. MLCL (2-18:1, 3-18:0, 4-16:1):PC (1-18:1, 2-18:1) acyltransferase, mitochondrial membrane, EC 2.3.1.23
   monolysocardiolipin (2-18:1, 3-18:0, 4-16:1) + phosphatidylcholine (1-18:1, 2-18:1) → 1-acylglycerophosphocholine (18:1) + cardiolipin (1-18:1, 2-18:1, 3-18:0, 4-16:1)  (mitochondrial membrane)
   Genes: I2H1E2_TETBL or I2H1S6_TETBL

667. MLCL (2-18:1, 3-16:0, 4-16:1):PC (1-18:1, 2-16:1) acyltransferase, mitochondrial membrane (reversible), EC 2.3.1.23
   cardiolipin (1-16:1, 2-18:1, 3-16:0, 4-16:1) + 1-acylglycerophosphocholine (18:1) → monolysocardiolipin (2-18:1, 3-16:0, 4-16:1) + phosphatidylcholine (1-18:1, 2-16:1)  (mitochondrial membrane)
   Genes: I2H1E2_TETBL or I2H1S6_TETBL

668. MLCL (2-18:1, 3-16:0, 4-16:1):PC (1-16:1, 2-16:1) acyltransferase, mitochondrial membrane, EC 2.3.1.23
   monolysocardiolipin (2-18:1, 3-16:0, 4-16:1) + phosphatidylcholine (1-16:1, 2-16:1) → cardiolipin (1-16:1, 2-18:1, 3-16:0, 4-16:1) + 1-acylglycerophosphocholine (16:1)  (mitochondrial membrane)
   Genes: I2H1E2_TETBL or I2H1S6_TETBL

669. MLCL (2-18:1, 3-16:0, 4-16:1):PC (1-16:0, 2-16:1) acyltransferase, mitochondrial membrane (reversible), EC 2.3.1.23
   cardiolipin (1-16:1, 2-18:1, 3-16:0, 4-16:1) + 1-acylglycerophosphocholine (16:0) → monolysocardiolipin (2-18:1, 3-16:0, 4-16:1) + phosphatidylcholine (1-16:0, 2-16:1)  (mitochondrial membrane)
   Genes: I2H1E2_TETBL or I2H1S6_TETBL

670. MLCL (2-18:1, 3-16:0, 4-16:1):PC (1-18:0, 2-16:1) acyltransferase, mitochondrial membrane, EC 2.3.1.23
   monolysocardiolipin (2-18:1, 3-16:0, 4-16:1) + phosphatidylcholine (1-18:0, 2-16:1) → cardiolipin (1-16:1, 2-18:1, 3-16:0, 4-16:1) + 1-acylglycerophosphocholine (18:0)  (mitochondrial membrane)
   Genes: I2H1E2_TETBL or I2H1S6_TETBL

671. MLCL (2-18:1, 3-16:0, 4-16:1):PC (1-16:1, 2-16:1) acyltransferase, mitochondrial membrane (reversible), EC 2.3.1.23
   cardiolipin (1-16:1, 2-18:1, 3-16:0, 4-16:1) + 1-acylglycerophosphocholine (16:1) → monolysocardiolipin (2-18:1, 3-16:0, 4-16:1) + phosphatidylcholine (1-16:1, 2-16:1)  (mitochondrial membrane)
   Genes: I2H1E2_TETBL or I2H1S6_TETBL

672. MLCL (2-18:1, 3-16:0, 4-16:1):PC (1-18:1, 2-16:1) acyltransferase, mitochondrial membrane, EC 2.3.1.23
   monolysocardiolipin (2-18:1, 3-16:0, 4-16:1) + phosphatidylcholine (1-18:1, 2-16:1) → cardiolipin (1-16:1, 2-18:1, 3-16:0, 4-16:1) + 1-acylglycerophosphocholine (18:1)  (mitochondrial membrane)
   Genes: I2H1E2_TETBL or I2H1S6_TETBL

673. MLCL (2-18:1, 3-16:0, 4-16:1):PC (1-18:1, 2-18:1) acyltransferase, mitochondrial membrane (reversible), EC 2.3.1.23
   1-acylglycerophosphocholine (18:1) + cardiolipin (1-18:1, 2-18:1, 3-16:0, 4-16:1) → monolysocardiolipin (2-18:1, 3-16:0, 4-16:1) + phosphatidylcholine (1-18:1, 2-18:1)  (mitochondrial membrane)
   Genes: I2H1E2_TETBL or I2H1S6_TETBL

674. MLCL (2-18:1, 3-16:0, 4-16:1):PC (1-16:0, 2-18:1) acyltransferase, mitochondrial membrane, EC 2.3.1.23
   monolysocardiolipin (2-18:1, 3-16:0, 4-16:1) + phosphatidylcholine (1-16:0, 2-18:1) → 1-acylglycerophosphocholine (16:0) + cardiolipin (1-18:1, 2-18:1, 3-16:0, 4-16:1)  (mitochondrial membrane)
   Genes: I2H1E2_TETBL or I2H1S6_TETBL

675. MLCL (2-18:1, 3-16:0, 4-16:1):PC (1-16:0, 2-18:1) acyltransferase, mitochondrial membrane (reversible), EC 2.3.1.23
   1-acylglycerophosphocholine (16:0) + cardiolipin (1-18:1, 2-18:1, 3-16:0, 4-16:1) → monolysocardiolipin (2-18:1, 3-16:0, 4-16:1) + phosphatidylcholine (1-16:0, 2-18:1)  (mitochondrial membrane)
   Genes: I2H1E2_TETBL or I2H1S6_TETBL

676. MLCL (2-18:1, 3-16:0, 4-16:1):PC (1-16:1, 2-18:1) acyltransferase, mitochondrial membrane, EC 2.3.1.23
   monolysocardiolipin (2-18:1, 3-16:0, 4-16:1) + phosphatidylcholine (1-16:1, 2-18:1) → 1-acylglycerophosphocholine (16:1) + cardiolipin (1-18:1, 2-18:1, 3-16:0, 4-16:1)  (mitochondrial membrane)
   Genes: I2H1E2_TETBL or I2H1S6_TETBL

677. MLCL (2-18:1, 3-16:0, 4-16:1):PC (1-16:1, 2-18:1) acyltransferase, mitochondrial membrane (reversible), EC 2.3.1.23
   1-acylglycerophosphocholine (16:1) + cardiolipin (1-18:1, 2-18:1, 3-16:0, 4-16:1) → monolysocardiolipin (2-18:1, 3-16:0, 4-16:1) + phosphatidylcholine (1-16:1, 2-18:1)  (mitochondrial membrane)
   Genes: I2H1E2_TETBL or I2H1S6_TETBL

678. MLCL (2-18:1, 3-16:1, 4-16:1):PC (1-16:1, 2-18:1) acyltransferase, mitochondrial membrane, EC 2.3.1.23
   monolysocardiolipin (2-18:1, 3-16:1, 4-16:1) + phosphatidylcholine (1-16:1, 2-18:1) → 1-acylglycerophosphocholine (16:1) + cardiolipin (1-18:1, 2-18:1, 3-16:1, 4-16:1)  (mitochondrial membrane)
   Genes: I2H1E2_TETBL or I2H1S6_TETBL

679. MLCL (2-18:1, 3-16:1, 4-16:1):PC (1-16:1, 2-18:1) acyltransferase, mitochondrial membrane (reversible), EC 2.3.1.23
   1-acylglycerophosphocholine (16:1) + cardiolipin (1-18:1, 2-18:1, 3-16:1, 4-16:1) → monolysocardiolipin (2-18:1, 3-16:1, 4-16:1) + phosphatidylcholine (1-16:1, 2-18:1)  (mitochondrial membrane)
   Genes: I2H1E2_TETBL or I2H1S6_TETBL

680. MLCL (2-18:1, 3-16:1, 4-16:1):PC (1-16:0, 2-18:1) acyltransferase, mitochondrial membrane, EC 2.3.1.23
   monolysocardiolipin (2-18:1, 3-16:1, 4-16:1) + phosphatidylcholine (1-16:0, 2-18:1) → 1-acylglycerophosphocholine (16:0) + cardiolipin (1-18:1, 2-18:1, 3-16:1, 4-16:1)  (mitochondrial membrane)
   Genes: I2H1E2_TETBL or I2H1S6_TETBL

681. MLCL (2-18:1, 3-16:1, 4-16:1):PC (1-16:0, 2-18:1) acyltransferase, mitochondrial membrane (reversible), EC 2.3.1.23
   1-acylglycerophosphocholine (16:0) + cardiolipin (1-18:1, 2-18:1, 3-16:1, 4-16:1) → monolysocardiolipin (2-18:1, 3-16:1, 4-16:1) + phosphatidylcholine (1-16:0, 2-18:1)  (mitochondrial membrane)
   Genes: I2H1E2_TETBL or I2H1S6_TETBL

682. MLCL (2-18:1, 3-16:1, 4-16:1):PC (1-18:0, 2-18:1) acyltransferase, mitochondrial membrane, EC 2.3.1.23
   monolysocardiolipin (2-18:1, 3-16:1, 4-16:1) + phosphatidylcholine (1-18:0, 2-18:1) → 1-acylglycerophosphocholine (18:0) + cardiolipin (1-18:1, 2-18:1, 3-16:1, 4-16:1)  (mitochondrial membrane)
   Genes: I2H1E2_TETBL or I2H1S6_TETBL

683. MLCL (2-18:1, 3-16:0, 4-16:1):PC (1-18:0, 2-18:1) acyltransferase, mitochondrial membrane (reversible), EC 2.3.1.23
   1-acylglycerophosphocholine (18:0) + cardiolipin (1-18:1, 2-18:1, 3-16:0, 4-16:1) → monolysocardiolipin (2-18:1, 3-16:0, 4-16:1) + phosphatidylcholine (1-18:0, 2-18:1)  (mitochondrial membrane)
   Genes: I2H1E2_TETBL or I2H1S6_TETBL

684. MLCL (2-18:1, 3-18:0, 4-16:1):PC (1-18:0, 2-18:1) acyltransferase, mitochondrial membrane, EC 2.3.1.23
   monolysocardiolipin (2-18:1, 3-18:0, 4-16:1) + phosphatidylcholine (1-18:0, 2-18:1) → 1-acylglycerophosphocholine (18:0) + cardiolipin (1-18:1, 2-18:1, 3-18:0, 4-16:1)  (mitochondrial membrane)
   Genes: I2H1E2_TETBL or I2H1S6_TETBL

685. MLCL (2-18:1, 3-16:1, 4-16:1):PC (1-18:0, 2-18:1) acyltransferase, mitochondrial membrane (reversible), EC 2.3.1.23
   1-acylglycerophosphocholine (18:0) + cardiolipin (1-18:1, 2-18:1, 3-16:1, 4-16:1) → monolysocardiolipin (2-18:1, 3-16:1, 4-16:1) + phosphatidylcholine (1-18:0, 2-18:1)  (mitochondrial membrane)
   Genes: I2H1E2_TETBL or I2H1S6_TETBL

686. MLCL (2-18:1, 3-18:1, 4-16:1):PC (1-18:0, 2-18:1) acyltransferase, mitochondrial membrane, EC 2.3.1.23
   monolysocardiolipin (2-18:1, 3-18:1, 4-16:1) + phosphatidylcholine (1-18:0, 2-18:1) → 1-acylglycerophosphocholine (18:0) + cardiolipin (1-18:1, 2-18:1, 3-18:1, 4-16:1)  (mitochondrial membrane)
   Genes: I2H1E2_TETBL or I2H1S6_TETBL

687. MLCL (2-18:1, 3-18:0, 4-16:1):PC (1-18:0, 2-16:1) acyltransferase, mitochondrial membrane (reversible), EC 2.3.1.23
   cardiolipin (1-16:1, 2-18:1, 3-18:0, 4-16:1) + 1-acylglycerophosphocholine (18:0) → monolysocardiolipin (2-18:1, 3-18:0, 4-16:1) + phosphatidylcholine (1-18:0, 2-16:1)  (mitochondrial membrane)
   Genes: I2H1E2_TETBL or I2H1S6_TETBL

688. MLCL (2-18:1, 3-18:0, 4-16:1):PC (1-16:0, 2-16:1) acyltransferase, mitochondrial membrane, EC 2.3.1.23
   monolysocardiolipin (2-18:1, 3-18:0, 4-16:1) + phosphatidylcholine (1-16:0, 2-16:1) → cardiolipin (1-16:1, 2-18:1, 3-18:0, 4-16:1) + 1-acylglycerophosphocholine (16:0)  (mitochondrial membrane)
   Genes: I2H1E2_TETBL or I2H1S6_TETBL

689. CL (1-16:1, 2-18:1, 3-18:0, 4-16:1) phospholipase (3-position), mitochondrial membrane, EC 3.5.1.-
   H2O + cardiolipin (1-16:1, 2-18:1, 3-18:0, 4-16:1) → H+ + stearate + monolysocardiolipin (1-16:1, 2-18:1, 4-16:1)  (mitochondrial membrane)
   Genes: I2H681_TETBL

690. MLCL (2-18:1, 3-18:0, 4-16:1):PC (1-16:0, 2-16:1) acyltransferase, mitochondrial membrane (reversible), EC 2.3.1.23
   cardiolipin (1-16:1, 2-18:1, 3-18:0, 4-16:1) + 1-acylglycerophosphocholine (16:0) → monolysocardiolipin (2-18:1, 3-18:0, 4-16:1) + phosphatidylcholine (1-16:0, 2-16:1)  (mitochondrial membrane)
   Genes: I2H1E2_TETBL or I2H1S6_TETBL

691. MLCL (2-18:1, 3-18:0, 4-16:1):PC (1-16:1, 2-16:1) acyltransferase, mitochondrial membrane, EC 2.3.1.23
   monolysocardiolipin (2-18:1, 3-18:0, 4-16:1) + phosphatidylcholine (1-16:1, 2-16:1) → cardiolipin (1-16:1, 2-18:1, 3-18:0, 4-16:1) + 1-acylglycerophosphocholine (16:1)  (mitochondrial membrane)
   Genes: I2H1E2_TETBL or I2H1S6_TETBL

692. MLCL (2-18:1, 3-18:0, 4-16:1):PC (1-16:1, 2-16:1) acyltransferase, mitochondrial membrane (reversible), EC 2.3.1.23
   cardiolipin (1-16:1, 2-18:1, 3-18:0, 4-16:1) + 1-acylglycerophosphocholine (16:1) → monolysocardiolipin (2-18:1, 3-18:0, 4-16:1) + phosphatidylcholine (1-16:1, 2-16:1)  (mitochondrial membrane)
   Genes: I2H1E2_TETBL or I2H1S6_TETBL

693. MLCL (2-18:1, 3-18:0, 4-16:1):PC (1-18:0, 2-16:1) acyltransferase, mitochondrial membrane, EC 2.3.1.23
   monolysocardiolipin (2-18:1, 3-18:0, 4-16:1) + phosphatidylcholine (1-18:0, 2-16:1) → cardiolipin (1-16:1, 2-18:1, 3-18:0, 4-16:1) + 1-acylglycerophosphocholine (18:0)  (mitochondrial membrane)
   Genes: I2H1E2_TETBL or I2H1S6_TETBL

694. MLCL (2-18:1, 3-18:0, 4-16:1):PC (1-18:1, 2-16:1) acyltransferase, mitochondrial membrane (reversible), EC 2.3.1.23
   cardiolipin (1-16:1, 2-18:1, 3-18:0, 4-16:1) + 1-acylglycerophosphocholine (18:1) → monolysocardiolipin (2-18:1, 3-18:0, 4-16:1) + phosphatidylcholine (1-18:1, 2-16:1)  (mitochondrial membrane)
   Genes: I2H1E2_TETBL or I2H1S6_TETBL

695. MLCL (2-18:1, 3-18:0, 4-16:1):PC (1-18:1, 2-16:1) acyltransferase, mitochondrial membrane, EC 2.3.1.23
   monolysocardiolipin (2-18:1, 3-18:0, 4-16:1) + phosphatidylcholine (1-18:1, 2-16:1) → cardiolipin (1-16:1, 2-18:1, 3-18:0, 4-16:1) + 1-acylglycerophosphocholine (18:1)  (mitochondrial membrane)
   Genes: I2H1E2_TETBL or I2H1S6_TETBL

696. MLCL (2-18:1, 3-16:1, 4-16:1):PC (1-18:1, 2-18:1) acyltransferase, mitochondrial membrane (reversible), EC 2.3.1.23
   1-acylglycerophosphocholine (18:1) + cardiolipin (1-18:1, 2-18:1, 3-16:1, 4-16:1) → monolysocardiolipin (2-18:1, 3-16:1, 4-16:1) + phosphatidylcholine (1-18:1, 2-18:1)  (mitochondrial membrane)
   Genes: I2H1E2_TETBL or I2H1S6_TETBL

697. MLCL (2-18:1, 3-18:1, 4-16:1):PC (1-18:1, 2-18:1) acyltransferase, mitochondrial membrane, EC 2.3.1.23
   monolysocardiolipin (2-18:1, 3-18:1, 4-16:1) + phosphatidylcholine (1-18:1, 2-18:1) → 1-acylglycerophosphocholine (18:1) + cardiolipin (1-18:1, 2-18:1, 3-18:1, 4-16:1)  (mitochondrial membrane)
   Genes: I2H1E2_TETBL or I2H1S6_TETBL

698. MLCL (2-18:1, 3-18:0, 4-16:1):PC (1-18:1, 2-18:1) acyltransferase, mitochondrial membrane (reversible), EC 2.3.1.23
   1-acylglycerophosphocholine (18:1) + cardiolipin (1-18:1, 2-18:1, 3-18:0, 4-16:1) → monolysocardiolipin (2-18:1, 3-18:0, 4-16:1) + phosphatidylcholine (1-18:1, 2-18:1)  (mitochondrial membrane)
   Genes: I2H1E2_TETBL or I2H1S6_TETBL

699. MLCL (2-18:1, 3-18:0, 4-16:1):PC (1-16:0, 2-18:1) acyltransferase, mitochondrial membrane, EC 2.3.1.23
   monolysocardiolipin (2-18:1, 3-18:0, 4-16:1) + phosphatidylcholine (1-16:0, 2-18:1) → 1-acylglycerophosphocholine (16:0) + cardiolipin (1-18:1, 2-18:1, 3-18:0, 4-16:1)  (mitochondrial membrane)
   Genes: I2H1E2_TETBL or I2H1S6_TETBL

700. MLCL (2-18:1, 3-18:0, 4-16:1):PC (1-16:0, 2-18:1) acyltransferase, mitochondrial membrane (reversible), EC 2.3.1.23
   1-acylglycerophosphocholine (16:0) + cardiolipin (1-18:1, 2-18:1, 3-18:0, 4-16:1) → monolysocardiolipin (2-18:1, 3-18:0, 4-16:1) + phosphatidylcholine (1-16:0, 2-18:1)  (mitochondrial membrane)
   Genes: I2H1E2_TETBL or I2H1S6_TETBL

701. MLCL (2-18:1, 3-18:0, 4-16:1):PC (1-16:1, 2-18:1) acyltransferase, mitochondrial membrane, EC 2.3.1.23
   monolysocardiolipin (2-18:1, 3-18:0, 4-16:1) + phosphatidylcholine (1-16:1, 2-18:1) → 1-acylglycerophosphocholine (16:1) + cardiolipin (1-18:1, 2-18:1, 3-18:0, 4-16:1)  (mitochondrial membrane)
   Genes: I2H1E2_TETBL or I2H1S6_TETBL

702. MLCL (2-18:1, 3-18:0, 4-16:1):PC (1-16:1, 2-18:1) acyltransferase, mitochondrial membrane (reversible), EC 2.3.1.23
   1-acylglycerophosphocholine (16:1) + cardiolipin (1-18:1, 2-18:1, 3-18:0, 4-16:1) → monolysocardiolipin (2-18:1, 3-18:0, 4-16:1) + phosphatidylcholine (1-16:1, 2-18:1)  (mitochondrial membrane)
   Genes: I2H1E2_TETBL or I2H1S6_TETBL

703. MLCL (2-18:1, 3-18:1, 4-16:1):PC (1-16:1, 2-18:1) acyltransferase, mitochondrial membrane, EC 2.3.1.23
   monolysocardiolipin (2-18:1, 3-18:1, 4-16:1) + phosphatidylcholine (1-16:1, 2-18:1) → 1-acylglycerophosphocholine (16:1) + cardiolipin (1-18:1, 2-18:1, 3-18:1, 4-16:1)  (mitochondrial membrane)
   Genes: I2H1E2_TETBL or I2H1S6_TETBL

704. MLCL (2-18:1, 3-18:1, 4-16:1):PC (1-16:1, 2-18:1) acyltransferase, mitochondrial membrane (reversible), EC 2.3.1.23
   1-acylglycerophosphocholine (16:1) + cardiolipin (1-18:1, 2-18:1, 3-18:1, 4-16:1) → monolysocardiolipin (2-18:1, 3-18:1, 4-16:1) + phosphatidylcholine (1-16:1, 2-18:1)  (mitochondrial membrane)
   Genes: I2H1E2_TETBL or I2H1S6_TETBL

705. MLCL (2-18:1, 3-18:1, 4-16:1):PC (1-16:0, 2-18:1) acyltransferase, mitochondrial membrane, EC 2.3.1.23
   monolysocardiolipin (2-18:1, 3-18:1, 4-16:1) + phosphatidylcholine (1-16:0, 2-18:1) → 1-acylglycerophosphocholine (16:0) + cardiolipin (1-18:1, 2-18:1, 3-18:1, 4-16:1)  (mitochondrial membrane)
   Genes: I2H1E2_TETBL or I2H1S6_TETBL

706. MLCL (2-18:1, 3-18:1, 4-16:1):PC (1-16:0, 2-18:1) acyltransferase, mitochondrial membrane (reversible), EC 2.3.1.23
   1-acylglycerophosphocholine (16:0) + cardiolipin (1-18:1, 2-18:1, 3-18:1, 4-16:1) → monolysocardiolipin (2-18:1, 3-18:1, 4-16:1) + phosphatidylcholine (1-16:0, 2-18:1)  (mitochondrial membrane)
   Genes: I2H1E2_TETBL or I2H1S6_TETBL

707. MLCL (2-18:1, 3-16:0, 4-18:1):PC (1-16:0, 2-18:1) acyltransferase, mitochondrial membrane, EC 2.3.1.23
   monolysocardiolipin (2-18:1, 3-16:0, 4-18:1) + phosphatidylcholine (1-16:0, 2-18:1) → 1-acylglycerophosphocholine (16:0) + cardiolipin (1-18:1, 2-18:1, 3-16:0, 4-18:1)  (mitochondrial membrane)
   Genes: I2H1E2_TETBL or I2H1S6_TETBL

708. MLCL (2-18:1, 3-16:0, 4-18:1):PC (1-16:0, 2-16:1) acyltransferase, mitochondrial membrane (reversible), EC 2.3.1.23
   cardiolipin (1-16:1, 2-18:1, 3-16:0, 4-18:1) + 1-acylglycerophosphocholine (16:0) → monolysocardiolipin (2-18:1, 3-16:0, 4-18:1) + phosphatidylcholine (1-16:0, 2-16:1)  (mitochondrial membrane)
   Genes: I2H1E2_TETBL or I2H1S6_TETBL

709. MLCL (2-18:1, 3-16:0, 4-18:1):PC (1-16:0, 2-16:1) acyltransferase, mitochondrial membrane, EC 2.3.1.23
   monolysocardiolipin (2-18:1, 3-16:0, 4-18:1) + phosphatidylcholine (1-16:0, 2-16:1) → cardiolipin (1-16:1, 2-18:1, 3-16:0, 4-18:1) + 1-acylglycerophosphocholine (16:0)  (mitochondrial membrane)
   Genes: I2H1E2_TETBL or I2H1S6_TETBL

710. CL (1-16:1, 2-18:1, 3-16:0, 4-18:1) phospholipase (3-position), mitochondrial membrane, EC 3.5.1.-
   H2O + cardiolipin (1-16:1, 2-18:1, 3-16:0, 4-18:1) → H+ + palmitate + monolysocardiolipin (1-16:1, 2-18:1, 4-18:1)  (mitochondrial membrane)
   Genes: I2H681_TETBL

711. MLCL (1-16:1, 2-18:1, 4-18:1):PC (1-16:0, 2-16:1) acyltransferase, mitochondrial membrane, EC 2.3.1.23
   monolysocardiolipin (1-16:1, 2-18:1, 4-18:1) + phosphatidylcholine (1-16:0, 2-16:1) → cardiolipin (1-16:1, 2-18:1, 3-16:1, 4-18:1) + 1-acylglycerophosphocholine (16:0)  (mitochondrial membrane)
   Genes: I2H1E2_TETBL or I2H1S6_TETBL

712. MLCL (2-18:1, 3-16:1, 4-18:1):PC (1-16:0, 2-16:1) acyltransferase, mitochondrial membrane (reversible), EC 2.3.1.23
   cardiolipin (1-16:1, 2-18:1, 3-16:1, 4-18:1) + 1-acylglycerophosphocholine (16:0) → monolysocardiolipin (2-18:1, 3-16:1, 4-18:1) + phosphatidylcholine (1-16:0, 2-16:1)  (mitochondrial membrane)
   Genes: I2H1E2_TETBL or I2H1S6_TETBL

713. MLCL (2-18:1, 3-16:1, 4-18:1):PC (1-16:0, 2-16:1) acyltransferase, mitochondrial membrane, EC 2.3.1.23
   monolysocardiolipin (2-18:1, 3-16:1, 4-18:1) + phosphatidylcholine (1-16:0, 2-16:1) → cardiolipin (1-16:1, 2-18:1, 3-16:1, 4-18:1) + 1-acylglycerophosphocholine (16:0)  (mitochondrial membrane)
   Genes: I2H1E2_TETBL or I2H1S6_TETBL

714. MLCL (2-18:1, 3-16:1, 4-18:1):PC (1-16:1, 2-16:1) acyltransferase, mitochondrial membrane (reversible), EC 2.3.1.23
   cardiolipin (1-16:1, 2-18:1, 3-16:1, 4-18:1) + 1-acylglycerophosphocholine (16:1) → monolysocardiolipin (2-18:1, 3-16:1, 4-18:1) + phosphatidylcholine (1-16:1, 2-16:1)  (mitochondrial membrane)
   Genes: I2H1E2_TETBL or I2H1S6_TETBL

715. MLCL (2-18:1, 3-16:1, 4-18:1):PC (1-16:1, 2-16:1) acyltransferase, mitochondrial membrane, EC 2.3.1.23
   monolysocardiolipin (2-18:1, 3-16:1, 4-18:1) + phosphatidylcholine (1-16:1, 2-16:1) → cardiolipin (1-16:1, 2-18:1, 3-16:1, 4-18:1) + 1-acylglycerophosphocholine (16:1)  (mitochondrial membrane)
   Genes: I2H1E2_TETBL or I2H1S6_TETBL

716. MLCL (2-18:1, 3-16:1, 4-18:1):PC (1-18:0, 2-16:1) acyltransferase, mitochondrial membrane (reversible), EC 2.3.1.23
   cardiolipin (1-16:1, 2-18:1, 3-16:1, 4-18:1) + 1-acylglycerophosphocholine (18:0) → monolysocardiolipin (2-18:1, 3-16:1, 4-18:1) + phosphatidylcholine (1-18:0, 2-16:1)  (mitochondrial membrane)
   Genes: I2H1E2_TETBL or I2H1S6_TETBL

717. MLCL (2-18:1, 3-16:1, 4-18:1):PC (1-18:0, 2-16:1) acyltransferase, mitochondrial membrane, EC 2.3.1.23
   monolysocardiolipin (2-18:1, 3-16:1, 4-18:1) + phosphatidylcholine (1-18:0, 2-16:1) → cardiolipin (1-16:1, 2-18:1, 3-16:1, 4-18:1) + 1-acylglycerophosphocholine (18:0)  (mitochondrial membrane)
   Genes: I2H1E2_TETBL or I2H1S6_TETBL

718. MLCL (2-18:1, 3-16:1, 4-18:1):PC (1-18:1, 2-16:1) acyltransferase, mitochondrial membrane (reversible), EC 2.3.1.23
   cardiolipin (1-16:1, 2-18:1, 3-16:1, 4-18:1) + 1-acylglycerophosphocholine (18:1) → monolysocardiolipin (2-18:1, 3-16:1, 4-18:1) + phosphatidylcholine (1-18:1, 2-16:1)  (mitochondrial membrane)
   Genes: I2H1E2_TETBL or I2H1S6_TETBL

719. MLCL (2-18:1, 3-16:1, 4-18:1):PC (1-18:1, 2-16:1) acyltransferase, mitochondrial membrane, EC 2.3.1.23
   monolysocardiolipin (2-18:1, 3-16:1, 4-18:1) + phosphatidylcholine (1-18:1, 2-16:1) → cardiolipin (1-16:1, 2-18:1, 3-16:1, 4-18:1) + 1-acylglycerophosphocholine (18:1)  (mitochondrial membrane)
   Genes: I2H1E2_TETBL or I2H1S6_TETBL

720. MLCL (1-16:1, 2-18:1, 4-18:1):PC (1-16:0, 2-16:1) acyltransferase, mitochondrial membrane (reversible), EC 2.3.1.23
   cardiolipin (1-16:1, 2-18:1, 3-16:1, 4-18:1) + 1-acylglycerophosphocholine (16:0) → monolysocardiolipin (1-16:1, 2-18:1, 4-18:1) + phosphatidylcholine (1-16:0, 2-16:1)  (mitochondrial membrane)
   Genes: I2H1E2_TETBL or I2H1S6_TETBL

721. MLCL (1-16:1, 2-18:1, 4-18:1):PC (1-16:1, 2-16:1) acyltransferase, mitochondrial membrane, EC 2.3.1.23
   monolysocardiolipin (1-16:1, 2-18:1, 4-18:1) + phosphatidylcholine (1-16:1, 2-16:1) → cardiolipin (1-16:1, 2-18:1, 3-16:1, 4-18:1) + 1-acylglycerophosphocholine (16:1)  (mitochondrial membrane)
   Genes: I2H1E2_TETBL or I2H1S6_TETBL

722. MLCL (1-16:1, 2-18:1, 4-18:1):PC (1-16:1, 2-16:1) acyltransferase, mitochondrial membrane (reversible), EC 2.3.1.23
   cardiolipin (1-16:1, 2-18:1, 3-16:1, 4-18:1) + 1-acylglycerophosphocholine (16:1) → monolysocardiolipin (1-16:1, 2-18:1, 4-18:1) + phosphatidylcholine (1-16:1, 2-16:1)  (mitochondrial membrane)
   Genes: I2H1E2_TETBL or I2H1S6_TETBL

723. MLCL (1-16:1, 2-18:1, 4-18:1):PC (1-18:0, 2-16:1) acyltransferase, mitochondrial membrane, EC 2.3.1.23
   monolysocardiolipin (1-16:1, 2-18:1, 4-18:1) + phosphatidylcholine (1-18:0, 2-16:1) → cardiolipin (1-16:1, 2-18:1, 3-16:1, 4-18:1) + 1-acylglycerophosphocholine (18:0)  (mitochondrial membrane)
   Genes: I2H1E2_TETBL or I2H1S6_TETBL

724. MLCL (1-16:1, 2-18:1, 4-18:1):PC (1-18:0, 2-16:1) acyltransferase, mitochondrial membrane (reversible), EC 2.3.1.23
   cardiolipin (1-16:1, 2-18:1, 3-16:1, 4-18:1) + 1-acylglycerophosphocholine (18:0) → monolysocardiolipin (1-16:1, 2-18:1, 4-18:1) + phosphatidylcholine (1-18:0, 2-16:1)  (mitochondrial membrane)
   Genes: I2H1E2_TETBL or I2H1S6_TETBL

725. MLCL (1-16:1, 2-18:1, 4-18:1):PC (1-18:1, 2-16:1) acyltransferase, mitochondrial membrane, EC 2.3.1.23
   monolysocardiolipin (1-16:1, 2-18:1, 4-18:1) + phosphatidylcholine (1-18:1, 2-16:1) → cardiolipin (1-16:1, 2-18:1, 3-16:1, 4-18:1) + 1-acylglycerophosphocholine (18:1)  (mitochondrial membrane)
   Genes: I2H1E2_TETBL or I2H1S6_TETBL

726. MLCL (1-16:1, 2-18:1, 4-18:1):PC (1-18:1, 2-16:1) acyltransferase, mitochondrial membrane (reversible), EC 2.3.1.23
   cardiolipin (1-16:1, 2-18:1, 3-16:1, 4-18:1) + 1-acylglycerophosphocholine (18:1) → monolysocardiolipin (1-16:1, 2-18:1, 4-18:1) + phosphatidylcholine (1-18:1, 2-16:1)  (mitochondrial membrane)
   Genes: I2H1E2_TETBL or I2H1S6_TETBL

727. MLCL (1-16:1, 2-18:1, 4-18:1):PC (1-16:0, 2-18:1) acyltransferase, mitochondrial membrane, EC 2.3.1.23
   monolysocardiolipin (1-16:1, 2-18:1, 4-18:1) + phosphatidylcholine (1-16:0, 2-18:1) → 1-acylglycerophosphocholine (16:0) + cardiolipin (1-16:1, 2-18:1, 3-18:1, 4-18:1)  (mitochondrial membrane)
   Genes: I2H1E2_TETBL or I2H1S6_TETBL

728. MLCL (2-18:1, 3-16:0, 4-18:1):PC (1-16:0, 2-18:1) acyltransferase, mitochondrial membrane (reversible), EC 2.3.1.23
   1-acylglycerophosphocholine (16:0) + cardiolipin (1-18:1, 2-18:1, 3-16:0, 4-18:1) → monolysocardiolipin (2-18:1, 3-16:0, 4-18:1) + phosphatidylcholine (1-16:0, 2-18:1)  (mitochondrial membrane)
   Genes: I2H1E2_TETBL or I2H1S6_TETBL

729. MLCL (2-18:1, 3-16:0, 4-18:1):PC (1-16:1, 2-16:1) acyltransferase, mitochondrial membrane, EC 2.3.1.23
   monolysocardiolipin (2-18:1, 3-16:0, 4-18:1) + phosphatidylcholine (1-16:1, 2-16:1) → cardiolipin (1-16:1, 2-18:1, 3-16:0, 4-18:1) + 1-acylglycerophosphocholine (16:1)  (mitochondrial membrane)
   Genes: I2H1E2_TETBL or I2H1S6_TETBL

730. MLCL (2-18:1, 3-16:0, 4-18:1):PC (1-16:1, 2-16:1) acyltransferase, mitochondrial membrane (reversible), EC 2.3.1.23
   cardiolipin (1-16:1, 2-18:1, 3-16:0, 4-18:1) + 1-acylglycerophosphocholine (16:1) → monolysocardiolipin (2-18:1, 3-16:0, 4-18:1) + phosphatidylcholine (1-16:1, 2-16:1)  (mitochondrial membrane)
   Genes: I2H1E2_TETBL or I2H1S6_TETBL

731. MLCL (2-18:1, 3-16:0, 4-18:1):PC (1-18:0, 2-16:1) acyltransferase, mitochondrial membrane, EC 2.3.1.23
   monolysocardiolipin (2-18:1, 3-16:0, 4-18:1) + phosphatidylcholine (1-18:0, 2-16:1) → cardiolipin (1-16:1, 2-18:1, 3-16:0, 4-18:1) + 1-acylglycerophosphocholine (18:0)  (mitochondrial membrane)
   Genes: I2H1E2_TETBL or I2H1S6_TETBL

732. MLCL (2-18:1, 3-16:0, 4-18:1):PC (1-18:0, 2-16:1) acyltransferase, mitochondrial membrane (reversible), EC 2.3.1.23
   cardiolipin (1-16:1, 2-18:1, 3-16:0, 4-18:1) + 1-acylglycerophosphocholine (18:0) → monolysocardiolipin (2-18:1, 3-16:0, 4-18:1) + phosphatidylcholine (1-18:0, 2-16:1)  (mitochondrial membrane)
   Genes: I2H1E2_TETBL or I2H1S6_TETBL

733. MLCL (2-18:1, 3-16:0, 4-18:1):PC (1-18:1, 2-16:1) acyltransferase, mitochondrial membrane, EC 2.3.1.23
   monolysocardiolipin (2-18:1, 3-16:0, 4-18:1) + phosphatidylcholine (1-18:1, 2-16:1) → cardiolipin (1-16:1, 2-18:1, 3-16:0, 4-18:1) + 1-acylglycerophosphocholine (18:1)  (mitochondrial membrane)
   Genes: I2H1E2_TETBL or I2H1S6_TETBL

734. MLCL (2-18:1, 3-16:0, 4-18:1):PC (1-18:1, 2-16:1) acyltransferase, mitochondrial membrane (reversible), EC 2.3.1.23
   cardiolipin (1-16:1, 2-18:1, 3-16:0, 4-18:1) + 1-acylglycerophosphocholine (18:1) → monolysocardiolipin (2-18:1, 3-16:0, 4-18:1) + phosphatidylcholine (1-18:1, 2-16:1)  (mitochondrial membrane)
   Genes: I2H1E2_TETBL or I2H1S6_TETBL

735. MLCL (2-18:1, 3-16:0, 4-18:1):PC (1-16:1, 2-18:1) acyltransferase, mitochondrial membrane, EC 2.3.1.23
   monolysocardiolipin (2-18:1, 3-16:0, 4-18:1) + phosphatidylcholine (1-16:1, 2-18:1) → 1-acylglycerophosphocholine (16:1) + cardiolipin (1-18:1, 2-18:1, 3-16:0, 4-18:1)  (mitochondrial membrane)
   Genes: I2H1E2_TETBL or I2H1S6_TETBL

736. MLCL (2-18:1, 3-16:0, 4-18:1):PC (1-16:1, 2-18:1) acyltransferase, mitochondrial membrane (reversible), EC 2.3.1.23
   1-acylglycerophosphocholine (16:1) + cardiolipin (1-18:1, 2-18:1, 3-16:0, 4-18:1) → monolysocardiolipin (2-18:1, 3-16:0, 4-18:1) + phosphatidylcholine (1-16:1, 2-18:1)  (mitochondrial membrane)
   Genes: I2H1E2_TETBL or I2H1S6_TETBL

737. MLCL (2-18:1, 3-16:0, 4-18:1):PC (1-18:0, 2-18:1) acyltransferase, mitochondrial membrane, EC 2.3.1.23
   monolysocardiolipin (2-18:1, 3-16:0, 4-18:1) + phosphatidylcholine (1-18:0, 2-18:1) → 1-acylglycerophosphocholine (18:0) + cardiolipin (1-18:1, 2-18:1, 3-16:0, 4-18:1)  (mitochondrial membrane)
   Genes: I2H1E2_TETBL or I2H1S6_TETBL

738. MLCL (2-18:1, 3-18:0, 4-16:1):PC (1-18:0, 2-18:1) acyltransferase, mitochondrial membrane (reversible), EC 2.3.1.23
   1-acylglycerophosphocholine (18:0) + cardiolipin (1-18:1, 2-18:1, 3-18:0, 4-16:1) → monolysocardiolipin (2-18:1, 3-18:0, 4-16:1) + phosphatidylcholine (1-18:0, 2-18:1)  (mitochondrial membrane)
   Genes: I2H1E2_TETBL or I2H1S6_TETBL

739. MLCL (2-18:1, 3-16:1, 4-18:1):PC (1-18:0, 2-18:1) acyltransferase, mitochondrial membrane, EC 2.3.1.23
   monolysocardiolipin (2-18:1, 3-16:1, 4-18:1) + phosphatidylcholine (1-18:0, 2-18:1) → 1-acylglycerophosphocholine (18:0) + cardiolipin (1-18:1, 2-18:1, 3-16:1, 4-18:1)  (mitochondrial membrane)
   Genes: I2H1E2_TETBL or I2H1S6_TETBL

740. MLCL (2-18:1, 3-18:1, 4-16:1):PC (1-18:0, 2-18:1) acyltransferase, mitochondrial membrane (reversible), EC 2.3.1.23
   1-acylglycerophosphocholine (18:0) + cardiolipin (1-18:1, 2-18:1, 3-18:1, 4-16:1) → monolysocardiolipin (2-18:1, 3-18:1, 4-16:1) + phosphatidylcholine (1-18:0, 2-18:1)  (mitochondrial membrane)
   Genes: I2H1E2_TETBL or I2H1S6_TETBL